Pathway: Amino sugar and nucleotide sugar metabolism - Prunus avium (sweet cherry)
KEGG pathway pavi00520
Organism: Prunus avium (sweet cherry) (Eukaryotes > Plants > Eudicots > Rose family)
Projected from a reference pathway through KEGG orthologs, so not all of it need apply to this organism.
Class: Metabolism > Glycan biosynthesis and metabolism

[UDP-GlcNAc biosynthesis, eukaryotes, Fru-6P => UDP-GlcNAc (module M00892, complete in this genome)]
Step 1: D-Fructose 6-phosphate => D-Glucosamine 6-phosphate. L-Glutamine + D-Fructose 6-phosphate <=> L-Glutamate + D-Glucosamine 6-phosphate (R00768, EC 2.6.1.16). Catalysed by glutamine---fructose-6-phosphate transaminase (isomerizing): GFAT (110760415).
Step 2: D-Glucosamine 6-phosphate => N-Acetyl-D-glucosamine 6-phosphate. Acetyl-CoA + D-Glucosamine 6-phosphate <=> CoA + N-Acetyl-D-glucosamine 6-phosphate (R02058, EC 2.3.1.4). Catalysed by glucosamine-phosphate N-acetyltransferase: 110748558.
Step 3: N-Acetyl-D-glucosamine 6-phosphate <=> N-Acetyl-alpha-D-glucosamine 1-phosphate (R08193, EC 5.4.2.3). Catalysed by phosphoacetylglucosamine mutase: DRT101 (110766145).
Step 4: N-Acetyl-alpha-D-glucosamine 1-phosphate => UDP-N-acetyl-alpha-D-glucosamine. UTP + N-Acetyl-alpha-D-glucosamine 1-phosphate <=> Diphosphate + UDP-N-acetyl-alpha-D-glucosamine (R00416, EC 2.7.7.23). Catalysed by UDP-N-acetylglucosamine/UDP-N-acetylgalactosamine diphosphorylase: 110767344.

[UDP-Glc biosynthesis, Glc => UDP-Glc (module M00549, complete in this genome)]
Step 1: alpha-D-Glucose => alpha-D-Glucose 6-phosphate. ATP + alpha-D-Glucose <=> ADP + alpha-D-Glucose 6-phosphate (R01786, EC 2.7.1.1). Catalysed by hexokinase: 110744381, 110751073, HKL1 (110753932), HXK3 (110767411), HKL3 (110769792).
Step 2: alpha-D-Glucose 6-phosphate <=> D-Glucose 1-phosphate. D-Glucose 1-phosphate <=> alpha-D-Glucose 6-phosphate (R00959, EC 5.4.2.2). Catalysed by phosphoglucomutase: 110762801, PGM (110767662).
Step 3: D-Glucose 1-phosphate <=> UDP-glucose. UTP + D-Glucose 1-phosphate <=> Diphosphate + UDP-glucose (R00289, EC 2.7.7.64, 2.7.7.9). Catalysed by UTP--glucose-1-phosphate uridylyltransferase: 110756058, UGP1 (110765084); UDP-sugar pyrophosphorylase: USP (110766413).

[UDP-Xyl/L-Ara biosynthesis, UDP-Glc => UDP-Xyl => UDP-L-Ala (module M00997, complete in this genome)]
Step 1: UDP-glucose => UDP-glucuronate. UDP-glucose + H2O + 2 NAD+ <=> UDP-glucuronate + 2 NADH + 2 H+ (R00286, EC 1.1.1.22). Catalysed by UDPglucose 6-dehydrogenase: 110749988, UGD1 (110751255), 110762320, 110763193.
Step 2: UDP-glucuronate => UDP-D-xylose. UDP-glucuronate <=> UDP-D-xylose + CO2 (R01384, EC 4.1.1.35). Catalysed by UDP-glucuronate decarboxylase: UXS1 (110745146), 110748724, 110749413, 110749414, 110750232, 110756609, 110762082; UDP-apiose/xylose synthase: 110755263.
Step 3: UDP-D-xylose <=> UDP-L-arabinose. UDP-L-arabinose <=> UDP-D-xylose (R01473, EC 5.1.3.5). Catalysed by UDP-arabinose 4-epimerase: MUR4 (110764951), 110768737.

[GDP-Man biosynthesis, Man => GDP-Man (module M01015, complete in this genome)]
Step 1: D-Mannose => D-Mannose 6-phosphate. ATP + D-Mannose <=> ADP + D-Mannose 6-phosphate (R01326, EC 2.7.1.1). Catalysed by hexokinase: 110744381, 110751073, HKL1, HXK3, HKL3.
Step 2: D-Mannose 6-phosphate <=> D-Mannose 1-phosphate (R01818, EC 5.4.2.8). Catalysed by phosphomannomutase: PMM (110759358).
Step 3: D-Mannose 1-phosphate <=> GDP-mannose. GTP + D-Mannose 1-phosphate <=> Diphosphate + GDP-mannose (R00885, EC 2.7.7.13). Catalysed by mannose-1-phosphate guanylyltransferase: CYT1 (110756632), 110765549, 110766927.

[UDP-L-Ara biosynthesis, L-Ala => UDP-L-Ala (module M00998, complete in this genome)]
Step 1: L-Arabinose => beta-L-Arabinose 1-phosphate. ATP + L-Arabinose <=> ADP + beta-L-Arabinose 1-phosphate (R01754, EC 2.7.1.46). Catalysed by L-arabinokinase: 110761239.
Step 2: beta-L-Arabinose 1-phosphate <=> UDP-L-arabinose. UTP + beta-L-Arabinose 1-phosphate <=> Diphosphate + UDP-L-arabinose (R03077, EC 2.7.7.64). Catalysed by UDP-sugar pyrophosphorylase: USP.

[UDP-GlcA biosynthesis, myo-inositol => GlcA => UDP-GlcA (module M00994, complete in this genome)]
Step 1: myo-Inositol => D-Glucuronate. myo-Inositol + Oxygen <=> D-Glucuronate + H2O (R01184, EC 1.13.99.1). Catalysed by inositol oxygenase: 110751010, 110754647, 110756411, 110769899, 110769904.
Step 2: D-Glucuronate => D-Glucuronate 1-phosphate. ATP + D-Glucuronate <=> ADP + D-Glucuronate 1-phosphate (R01476, EC 2.7.1.43). Catalysed by glucuronokinase: 110746562, 110756884.
Step 3: D-Glucuronate 1-phosphate <=> UDP-glucuronate. UTP + D-Glucuronate 1-phosphate <=> Diphosphate + UDP-glucuronate (R01381, EC 2.7.7.64). Catalysed by UDP-sugar pyrophosphorylase: USP.

[GDP-L-Fuc biosynthesis, L-Fuc => GDP-L-Fuc (module M01001, complete in this genome)]
Step 1: L-Fucose => L-Fucose 1-phosphate. ATP + L-Fucose <=> ADP + L-Fucose 1-phosphate (R03161, EC 2.7.1.52). Catalysed by fucokinase / fucose-1-phosphate guanylyltransferase: FKGP (110757650).
Step 2: L-Fucose 1-phosphate <=> GDP-L-fucose. GTP + L-Fucose 1-phosphate <=> Diphosphate + GDP-L-fucose (R01951, EC 2.7.7.30). Catalysed by fucokinase / fucose-1-phosphate guanylyltransferase: FKGP.

[Further reactions]
N-Acetyl-alpha-D-galactosamine 1-phosphate <=> UDP-N-acetyl-D-galactosamine. UTP + N-Acetyl-alpha-D-galactosamine 1-phosphate <=> Diphosphate + UDP-N-acetyl-D-galactosamine (R10183, EC 2.7.7.83). Catalysed by UDP-N-acetylglucosamine/UDP-N-acetylgalactosamine diphosphorylase: 110767344.
N-Acetyl-D-glucosamine => N-Acetyl-D-glucosamine 6-phosphate. ATP + N-Acetyl-D-glucosamine <=> ADP + N-Acetyl-D-glucosamine 6-phosphate (R01201, EC 2.7.1.59). Catalysed by N-acetylglucosamine kinase: 110767381.
D-Fructose 6-phosphate <=> D-Mannose 6-phosphate. D-Mannose 6-phosphate <=> D-Fructose 6-phosphate (R00772, EC 5.3.1.8). Catalysed by mannose-6-phosphate isomerase: 110764101, 110768341.
alpha-D-Galactose 1-phosphate <=> UDP-alpha-D-galactose. UDP-glucose + alpha-D-Galactose 1-phosphate <=> D-Glucose 1-phosphate + UDP-alpha-D-galactose (R00955, EC 2.7.7.12). Catalysed by UDPglucose--hexose-1-phosphate uridylyltransferase: 110760586.
UDP-glucuronate <=> UDP-D-galacturonate (R01385, EC 5.1.3.6). Catalysed by UDP-glucuronate 4-epimerase: 110746206, GAE4 (110749163), GAE5 (110753684), GAE1 (110760837), 110764737, GAE6 (110774598).
UDP-glucose <=> UDP-alpha-D-galactose (R00291, EC 5.1.3.2). Catalysed by UDP-glucose 4-epimerase: 110753272, 110769686.
Chitin => N-Acetyl-D-glucosamine. Chitin + H2O <=> N-Acetyl-D-glucosamine + Chitin (R01206, EC 3.2.1.14). Catalysed by chitinase: 110744677, 110744689, 110744692, 110745832, 110745833, 110747540, 110749061, 110751766, 110751777, 110751792, 110751817, 110752648, 110756927, 110758389, 110758390, 110762554, 110763217, 110767636, 110767694, 110767695, 110769651, 110769807; basic endochitinase B: 110751675, 110770777, 110770782.
D-Glucosamine => D-Glucosamine 6-phosphate. ATP + D-Glucosamine <=> ADP + D-Glucosamine 6-phosphate (R01961, EC 2.7.1.1). Catalysed by hexokinase: 110744381, 110751073, HKL1, HXK3, HKL3.
Chitin => Chitobiose. Chitin + H2O <=> Chitobiose + Chitin (R02334, EC 3.2.1.14). Catalysed by chitinase: 110744677, 110744689, 110744692, 110745832, 110745833, 110747540, 110749061, 110751766, 110751777, 110751792, 110751817, 110752648, 110756927, 110758389, 110758390, 110762554, 110763217, 110767636, 110767694, 110767695, 110769651, 110769807; basic endochitinase B: 110751675, 110770777, 110770782.
Chitobiose => N-Acetyl-D-glucosamine. Chitobiose + H2O <=> 2 N-Acetyl-D-glucosamine (R00022, EC 3.2.1.52). Catalysed by hexosaminidase: HEXO1 (110756663), 110756681, HEXO2 (110760734).
alpha-D-Glucose 6-phosphate <=> beta-D-Fructose 6-phosphate (R02740, EC 5.3.1.9). Catalysed by glucose-6-phosphate isomerase: PGI1 (110751933), 110767254.
alpha-D-Glucose 6-phosphate <=> D-Fructose 6-phosphate (R13199, EC 5.3.1.9). Catalysed by glucose-6-phosphate isomerase: PGI1, 110767254.
D-Glucose 1-phosphate <=> ADP-glucose. ATP + D-Glucose 1-phosphate <=> Diphosphate + ADP-glucose (R00948, EC 2.7.7.27). Catalysed by glucose-1-phosphate adenylyltransferase: ADG1 (110755630), 110756935, 110768823, APL1 (110770338), 110771554.
UDP-glucose => UDP-6-sulfoquinovose. UDP-glucose + Sulfite <=> UDP-6-sulfoquinovose + H2O (R05775, EC 3.13.1.1). Catalysed by UDP-sulfoquinovose synthase: SQD1 (110765169).
UDP-glucuronate => UDP-apiose. UDP-glucuronate <=> UDP-apiose + CO2 (R01386). Catalysed by UDP-apiose/xylose synthase: 110755263.
1,4-beta-D-Xylan => D-Xylose. D-Xylose + 1,4-beta-D-Xylan <=> 1,4-beta-D-Xylan + H2O (R01433, EC 3.2.1.37). Catalysed by xylan 1,4-beta-xylosidase: 110763726, 110767071, 110774073.
UDP-L-arabinose <=> UDP-L-arabinofuranose (R09009, EC 5.4.99.30). Catalysed by reversibly glycosylated polypeptide / UDP-arabinopyranose mutase: 110750369, 110750370, 110753405, RGP1 (110759054), 110760356, RGP5 (110760427).
Arabinan => L-Arabinose. Arabinan + H2O <=> Arabinan + L-Arabinose (R01762, EC 3.2.1.55). Catalysed by alpha-L-arabinofuranosidase: 110771369, 110771371, 110771372.
GDP-mannose <=> GDP-L-galactose (R00889, EC 5.1.3.18). Catalysed by GDP-D-mannose 3', 5'-epimerase: GME (110754286), 110760949.
GDP-mannose <=> GDP-L-gulose (R07672, EC 5.1.3.18). Catalysed by GDP-D-mannose 3', 5'-epimerase: GME, 110760949.
alpha-D-Galactose 1-phosphate <=> UDP-alpha-D-galactose. UTP + alpha-D-Galactose 1-phosphate <=> Diphosphate + UDP-alpha-D-galactose (R00502, EC 2.7.7.64). Catalysed by UDP-sugar pyrophosphorylase: USP.
1-Phospho-alpha-D-galacturonate => D-Galacturonate. ATP + D-Galacturonate <=> ADP + 1-Phospho-alpha-D-galacturonate (R01980, EC 2.7.1.44). Catalysed by galacturonokinase: GALAK (110766207).
UDP-D-galacturonate => Pectin. n UDP-D-galacturonate <=> n UDP + Pectin (R05191, EC 2.4.1.43). Catalysed by alpha-1,4-galacturonosyltransferase: GAUT11 (110753382), GAUT3 (110754709), QUA1 (110756994), GAUT9 (110759732), 110763440, GAUT1 (110766567), GAUT4 (110768591), GAUT7 (110769361), GAUT10 (110772233).
D-Fructose => D-Fructose 6-phosphate. ATP + D-Fructose <=> ADP + D-Fructose 6-phosphate (R00760, EC 2.7.1.1, 2.7.1.4). Catalysed by hexokinase: 110744381, 110751073, HKL1, HXK3, HKL3; fructokinase: 110745947, 110755153, 110755948, 110766660, 110767663.
alpha-D-Xylose 1-phosphate <=> UDP-D-xylose. UTP + alpha-D-Xylose 1-phosphate <=> Diphosphate + UDP-D-xylose (R01471, EC 2.7.7.64). Catalysed by UDP-sugar pyrophosphorylase: USP.
N-Acetyl-D-galactosamine => N-Acetyl-alpha-D-galactosamine 1-phosphate. N-Acetyl-D-galactosamine + ATP <=> N-Acetyl-alpha-D-galactosamine 1-phosphate + ADP (R08967, EC 2.7.1.157). Catalysed by N-acetylgalactosamine kinase: GALK (110752320).

[Modules complete in this genome]
UDP-Glc biosynthesis, Glc => UDP-Glc (M00549)
UDP-GlcNAc biosynthesis, eukaryotes, Fru-6P => UDP-GlcNAc (M00892)
UDP-L-Ara biosynthesis, L-Ala => UDP-L-Ala (M00998)
UDP-Xyl/L-Ara biosynthesis, UDP-Glc => UDP-Xyl => UDP-L-Ala (M00997)
UDP-GlcA/GalA biosynthesis, UDP-Glc => UDP-GlcA => UDP-GalA (M00999)
UDP-GlcA biosynthesis, myo-inositol => GlcA => UDP-GlcA (M00994)
UDP-GlcNAc biosynthesis, GlcNAc => UDP-GlcNAc (M01003)
GDP-Man biosynthesis, Man => GDP-Man (M01015)
GDP-L-Fuc biosynthesis, L-Fuc => GDP-L-Fuc (M01001)
GDP-Man biosynthesis, Fru-6P => GDP-Man (M01000)
